Protein biosynthesis > organelle machinery > plastidial ribosome > large ribosomal subunit proteome > component psRPL28
Cucumis sativus L., MapMan bin assignment (PLAZA 5.0)

Identifier: 17.7.2.1.24
Parent bin: Protein biosynthesis > organelle machinery > plastidial ribosome > large ribosomal subunit proteome

Genes assigned to this bin (1):
- CsaV3_3G011880
